RNA biosynthesis > DNA-dependent RNA polymerase (Pol) complexes > Pol I catalytic components > subunit 2
Cucumis sativus L., MapMan bin assignment (PLAZA 5.0)

Identifier: 15.1.1.2
Parent bin: RNA biosynthesis > DNA-dependent RNA polymerase (Pol) complexes > Pol I catalytic components

Genes assigned to this bin (1):
- CsaV3_6G035750
